Organism: Rhinopithecus roxellana. Proteins placed by automatic annotation (unreviewed entries).

Sub-pathway: D-fructose 6-phosphate from N-acetylneuraminate
Step 4 of 5: N-acetylglucosamine-6-phosphate deacetylase (EC 3.5.1.25). Genes: AMDHD2 (A0A2K6NDY6)
  N-acetyl-D-glucosamine 6-phosphate + H2O = D-glucosamine 6-phosphate + acetate [RHEA:22936]

Not placed at a step:
Member: N-acylglucosamine 2-epimerase (EC 5.1.3.8). Genes: RENBP (A0A2K6PV22)
  an N-acyl-D-glucosamine = an N-acyl-D-mannosamine [RHEA:19033]

Pathway: N-acetylneuraminate degradation (amino-sugar metabolism) in Rhinopithecus roxellana.
